Organism: Cicer arietinum ICC4958
Source: Carietinum_icc4958Cyc enzyme list, placed on PMN pathways by enzyme name (computationally predicted pathway/genome database)

Steps:
1. geranylgeranyl diphosphate + homogentisate + H+ => diphosphate + 2-methyl-6-geranylgeranyl-1,4-benzoquinol + CO2 (EC 2.5.1.116)
   no enzyme is linked to this step in the database
2. 2-methyl-6-geranylgeranyl-1,4-benzoquinol => δ-tocotrienol (EC 5.5.1.24)
   enzyme: delta-tocotrienol cyclase, encoded by Ca_14625
3. S-adenosyl-L-methionine + δ-tocotrienol => S-adenosyl-L-homocysteine + β-tocotrienol + H+ (EC 2.1.1.95)
   enzyme: delta-tocotrienol methyltransferase, encoded by Ca_13952, Ca_09610, Ca_05182, Ca_12122
4. S-adenosyl-L-methionine + 2-methyl-6-geranylgeranyl-1,4-benzoquinol => S-adenosyl-L-homocysteine + 2,3-dimethyl-6-geranylgeranyl-1,4-benzoquinol + H+ (EC 2.1.1.295)
   enzyme: 2-methyl-6-geranylgeranyl-1,4-benzoquinol methyltransferase, encoded by Ca_09025, Ca_09136
   follows step 1
5. 2,3-dimethyl-6-geranylgeranyl-1,4-benzoquinol => γ-tocotrienol (EC 5.5.1.24)
   enzyme: gamma-tocotrienol cyclase, encoded by Ca_14625
6. S-adenosyl-L-methionine + γ-tocotrienol => S-adenosyl-L-homocysteine + α-tocotrienol + H+ (EC 2.1.1.95)
   enzyme: gamma-tocotrienol methyltransferase, encoded by Ca_13952, Ca_09610, Ca_05182, Ca_12122

Genes (7): Ca_14625, Ca_13952, Ca_09610, Ca_05182, Ca_12122, Ca_09025, Ca_09136

This is the pathway vitamin E biosynthesis (tocotrienols)

Identifier: PWY-7436
Synonyms: tocotrienol biosynthesis
Pathway class: Quinol and Quinone Biosynthesis; Vitamin Biosynthesis
Linked pathways: geranylgeranyl diphosphate -> geranylgeranyl diphosphate biosynthesis; homogentisate -> L-phenylalanine biosynthesis III (cytosolic, plants) -> 4-hydroxyphenylpyruvate biosynthesis
Evidence in the reference record: experimental
References: PMID 8827691, 23733887, 12897790, 8464850, 21223386, 22763462, 18810749, 17110122, 526275

Summary (from the reference record of this pathway):
The term vitamin E (tocochromenols) is a collective term for the eight forms of tocotrienols and tocopherols, each existing as α, β, γ, and δ species. Structurally tocotrienols and tocopherols differ only in the degree of unsaturation of their side-chain. The tocotrienol chain comprises three trans-double bonds, whereas the tocopherol chain is fully saturated. In addition, the α, β, γ, and δ species of both compound groups vary in the methylation pattern of the chromanol ring [PMID 12897790]. The tocotrienols are mostly found in monocots and a few dicots [PMID 17110122] whereas tocopherols are wider spread in the plant kingdom and dominate in the dicots [PMID 8827691]. Tocotrienols are known as potent antioxidant and because of that have been appreciated for their nutritive value in human food and animal fodder [PMID 8464850]. Moreover, health-promoting assets of tocotrienols such as anticancer properties [PMID 22095072] made this compound group commercially interesting as nutraceuticals. The biosynthetic pathway of tocotrienols (this pathway) only differs in one step from the biosynthesis of tocopherols (see vitamin E biosynthesis (tocopherols)). The first committed step of the pathway catalyzed by the homogentisate geranylgeranyl transferase (HGGT) is characterized by the high acceptance of geranylgeranyl diphosphate over the similar phytyl diphosphate which leads the way into tocopherol biosynthesis [PMID 12897790, 21223386]. All other enzymes after this step, i.e. tocopherol cyclases [PMID 18810749, 23733887] and tocopherol methyltransferases [PMID 22763462] can work with either one of the precursors and produce either tocotrienols, tocopherols or a mixture of both. This could also be demonstrated by introducing barley HGGT to species which do not produce tocotrienols, e.g. Arabidopsis, corn and tobacco. As a result of the transformation the transgenic plants produced predominantly tocotrienols and enhanced the overall production of vitamin E in those species [PMID 12897790, 21223386, 18810749, 526275].
